# Glyoxylate and dicarboxylate metabolism - Cellulomonas palmilytica
KEGG pathway cpal00630
Organism: Cellulomonas palmilytica (Prokaryotes > Bacteria > Actinomycetota > Cellulomonas)
Derived from the reference map by orthology, which does not show that the pathway is active here.
Class: Metabolism > Carbohydrate metabolism

## Glyoxylate cycle (module M00012, complete in this genome)
(1) Acetyl-CoA + Oxaloacetate <=> Citrate. Citrate + CoA <=> Acetyl-CoA + H2O + Oxaloacetate (R00351, EC 2.3.3.1). Catalysed by citrate synthase: F1D97_07245.
(2) Citrate <=> cis-Aconitate. Citrate <=> cis-Aconitate + H2O (R01325, EC 4.2.1.3). Catalysed by aconitate hydratase A / 2-methylisocitrate dehydratase: acnA (F1D97_12595).
(3) cis-Aconitate <=> Isocitrate. Isocitrate <=> cis-Aconitate + H2O (R01900, EC 4.2.1.3). Catalysed by aconitate hydratase A / 2-methylisocitrate dehydratase: acnA.
(4) Isocitrate => Glyoxylate. Isocitrate <=> Succinate + Glyoxylate (R00479, EC 4.1.3.1). Catalysed by isocitrate/methylisocitrate lyase: aceA (F1D97_06810).
(5) Acetyl-CoA + Glyoxylate <=> (S)-Malate. (S)-Malate + CoA <=> Acetyl-CoA + H2O + Glyoxylate (R00472, EC 2.3.3.9). Catalysed by malate synthase: aceB (F1D97_06805).
(6) (S)-Malate <=> Oxaloacetate. (S)-Malate + NAD+ <=> Oxaloacetate + NADH + H+ (R00342, EC 1.1.1.37). Catalysed by malate dehydrogenase: F1D97_10905, F1D97_15555.

## Further reactions
Acetyl-CoA => Acetoacetyl-CoA. 2 Acetyl-CoA <=> CoA + Acetoacetyl-CoA (R00238, EC 2.3.1.9). Catalysed by acetyl-CoA C-acetyltransferase: F1D97_00405.
Propanoyl-CoA => (S)-Methylmalonyl-CoA. ATP + Propanoyl-CoA + HCO3- <=> ADP + Orthophosphate + (S)-Methylmalonyl-CoA (R01859, EC 6.4.1.3). Catalysed by acetyl-CoA/propionyl-CoA/long-chain acyl-CoA carboxylase, biotin carboxylase, biotin carboxyl carrier protein: F1D97_07465; propionyl-CoA/long-chain acyl-CoA carboxylase carboxyl transferase subunit: F1D97_07495.
2-Phosphoglycolate => Glycolate. 2-Phosphoglycolate + H2O <=> Glycolate + Orthophosphate (R01334, EC 3.1.3.18). Catalysed by phosphoglycolate phosphatase: F1D97_09440, F1D97_09450.
Glycolate + Oxygen <=> Glyoxylate + Hydrogen peroxide (R00475, EC 1.1.3.15). Catalysed by glycolate dehydrogenase FAD-linked subunit: F1D97_02535.
Hydrogen peroxide => Oxygen. 2 Hydrogen peroxide <=> Oxygen + 2 H2O (R00009, EC 1.11.1.6). Catalysed by catalase: F1D97_10305.
Glyoxylate + L-Glutamate => 2-Oxoglutarate + Glycine. Glycine + 2-Oxoglutarate <=> Glyoxylate + L-Glutamate (R00372, EC 2.6.1.-). Catalysed by 2-aminoadipate transaminase: F1D97_03380.
Glyoxylate => Glycine. L-Alanine + Glyoxylate <=> Pyruvate + Glycine (R00369, EC 2.6.1.-). Catalysed by 2-aminoadipate transaminase: F1D97_03380.
Glycine => L-Serine. 5,10-Methylenetetrahydrofolate + Glycine + H2O <=> Tetrahydrofolate + L-Serine (R00945, EC 2.1.2.1). Catalysed by glycine hydroxymethyltransferase: F1D97_15490.
Glycine => Ammonia. Glycine + Tetrahydrofolate + NAD+ <=> 5,10-Methylenetetrahydrofolate + Ammonia + CO2 + NADH + H+ (R01221, EC 1.4.1.27). Catalysed by glycine cleavage system P protein (glycine dehydrogenase): gcvP (F1D97_04200); dihydrolipoyl dehydrogenase: lpdA (F1D97_12950); glycine cleavage system T protein (aminomethyltransferase): gcvT (F1D97_04205); glycine cleavage system H protein: gcvH (F1D97_04210).
2-Oxoglutarate + Glyoxylate => 2-Hydroxy-3-oxoadipate. 2-Hydroxy-3-oxoadipate + CO2 <=> 2-Oxoglutarate + Glyoxylate (R00474, EC 2.2.1.5). Catalysed by multifunctional 2-oxoglutarate metabolism enzyme: F1D97_08450.
Glycolate => Glyoxylate. Glycolate + Acceptor <=> Glyoxylate + Reduced acceptor (R00476, EC 1.1.99.14). Catalysed by glycolate dehydrogenase FAD-linked subunit: F1D97_02535.
L-Glutamate => L-Glutamine. ATP + L-Glutamate + Ammonia <=> ADP + Orthophosphate + L-Glutamine (R00253, EC 6.3.1.2). Catalysed by glutamine synthetase: glnA (F1D97_13000), F1D97_13130.
D-Glycerate => 2-Phospho-D-glycerate. D-Glycerate + ATP <=> 2-Phospho-D-glycerate + ADP (R08572, EC 2.7.1.165). Catalysed by glycerate 2-kinase: F1D97_12875.
Acetate => Acetyl-CoA. ATP + Acetate + CoA <=> AMP + Diphosphate + Acetyl-CoA (R00235, EC 6.2.1.1). Catalysed by acetyl-CoA synthetase: acs (F1D97_17085).
4-Hydroxy-2-oxoglutarate <=> Pyruvate + Glyoxylate (R00470, EC 4.1.3.42). Catalysed by 2-dehydro-3-deoxyphosphogluconate aldolase / (4S)-4-hydroxy-2-oxoglutarate aldolase: eda (F1D97_00785).
N-Formylderivatives => Formate. 10-Formyltetrahydrofolate + H2O <=> Formate + Tetrahydrofolate (R00944, EC 3.5.1.10). Catalysed by formyltetrahydrofolate deformylase: purU (F1D97_15540).

## Modules complete in this genome
Glyoxylate cycle (M00012)
Glycine cleavage system (M00621)
